AGORA2 Kocuria rhizophila P7 4: genome-scale metabolic model of Kocuria rhizophila P7 4 (version 2.01)
AGORA2 reconstructs the metabolism of human-associated microbes: drafts from KBase/ModelSEED refined with the DEMETER pipeline (Heinken et al. 2023, PMID 36658342).

The model has 1503 reactions, 1485 metabolites and 1075 genes. Metabolites by compartment: cytoplasm 1358, extracellular 127.
Reactions are grouped by the subsystem they have in other AGORA2 strains.

Subsystems (reactions, genes):
- Exchange/demand reaction: 143, 113
- Glycerophospholipid metabolism: 139, 49
- Transport, extracellular: 136, 86
- Fatty acid synthesis: 120, 27
- Nucleotide interconversion: 57, 49
- Valine, leucine, and isoleucine metabolism: 42, 53
- Cell wall biosynthesis: 40, 27
- Arginine and proline metabolism: 31, 42
- Glycolysis/gluconeogenesis: 31, 48
- Folate metabolism: 29, 29
- Methionine and cysteine metabolism: 24, 23
- Glycine, serine, alanine, and threonine metabolism: 23, 32
- Fructose and mannose metabolism: 23, 25
- Flavonoid, isoflavonoid, and polyphenol metabolism: 23, 16
- Xenobiotics metabolism: 23, 19
- Fatty acid oxidation: 21, 21
- Respiration: 21, 37
- Terpenoid backbone biosynthesis: 21, 18
- Pentose phosphate pathway: 21, 23
- Citric acid cycle: 20, 32
- Peptide metabolism: 18, 4
- Ubiquinone and other terpenoid-quinone biosynthesis: 18, 9
- NAD metabolism: 18, 20
- Histidine metabolism: 18, 24
- Aminosugar metabolism: 15, 15
- Phenylalanine metabolism: 15, 21
- Pyruvate metabolism: 14, 25
- Propanoate metabolism: 13, 33
- Lysine metabolism: 13, 18
- Glutamate metabolism: 13, 17
- Thiamine metabolism: 13, 19
- Starch and sucrose metabolism: 13, 12
- CoA synthesis: 12, 13
- Tyrosine metabolism: 12, 21
- Purine catabolism: 12, 14
- Miscellaneous: 12, 28
- Tryptophan metabolism: 12, 28
- Sulfur metabolism: 12, 17
- Vitamin B2 metabolism: 12, 12
- Pentose and glucuronate interconversions: 11, 13
- Purine synthesis: 11, 12
- Pyrimidine catabolism: 10, 13
- Glyoxylate and dicarboxylate metabolism: 10, 15
- Butanoate metabolism: 10, 18
- Vitamin B12 metabolism: 10, 2
- Heme synthesis: 10, 11
- Pyrimidine synthesis: 9, 13
- Vitamin B6 metabolism: 8, 12
- Urea cycle: 8, 10
- Alanine and aspartate metabolism: 8, 11
- Beta-alanine metabolism: 7, 12
- Reactions with no subsystem: 7, 4
- Sphingolipid metabolism: 6, 3
- Biotin metabolism: 5, 6
- Glutathione metabolism: 5, 7
- Galactose metabolism: 5, 9
- Inositol phosphate metabolism: 5, 3
- Unassigned: 5, 7
- Nucleotide salvage pathway: 4, 7
- Others: 4, 7
- Phenylpropanoid biosynthesis: 4, 2
- Drug metabolism: 4, 3
- Cholesterol metabolism: 4, 6
- Squalene and cholesterol synthesis: 4, 7
- Nucleotide sugar metabolism: 4, 7
- Lipopolysaccharide biosynthesis: 4, 8
- Vitamin A metabolism: 4, 7
- Ascorbate and aldarate metabolism: 3, 5
- Zeatin biosynthesis: 3, 3
- N-glycan degradation: 3, 2
- Steroid metabolism: 3, 9
- Methane metabolism: 3, 2
- Selenoamino acid metabolism: 3, 3
- Fatty acid biosynthesis: 3, 6
- ROS detoxification: 3, 8
- Aminobenzoate degradation: 2, 3
- Tropane, piperidine and pyridine alkaloid biosynthesis: 2, 1
- Atrazine degradation: 2, 4
- Benzoate degradation: 2, 1
- Oxidative phosphorylation: 2, 6
- Cyanoamino acid metabolism: 2, 2
- Bile acid metabolism: 2, 7
- tRNA Charging: 2, 3
- Geraniol degradation: 2, 8
- Histone phosphorylation: 2, 4
- Limonene and pinene degradation: 2, 2
- Nitrogen metabolism: 2, 1
- Taurine and hypotaurine metabolism: 2, 3
- Toluene degradation: 1, 6
- Carbon fixation pathways in prokaryotes: 1, 5
- Plant polysaccharide degradation: 1, 1
- Stilbene, coumarine and lignin synthesis: 1, 1
- C5-branched dibasic acid metabolism: 1, 1
- Nicotine degradation: 1, 1
- Tetrahydrobiopterin metabolism: 1, 1
- Primary amine metabolism: 1, 3
- D-Arginine and D-ornithine metabolism: 1, 1
- Lipoate metabolism: 1, 2
- Carbon fixation in photosynthetic organisms: 1, 1
- Isoquinoline alkaloid biosynthesis: 1, 1
- CoA catabolism: 1, 1
- Bile acid synthesis: 1, 4